Cell cycle organisation > DNA replication > maturation
Oryza brachyantha, MapMan bin assignment (PLAZA 5.0)

Identifier: 13.2.4
Parent bin: Cell cycle organisation > DNA replication
Child terms with annotated genes: Cell cycle organisation > DNA replication > maturation > ribonuclease H2 complex (3); Cell cycle organisation > DNA replication > maturation > flap structure-specific endonuclease (FEN1) (2); Cell cycle organisation > DNA replication > maturation > DNA ligase (LIG1) (1); Cell cycle organisation > DNA replication > maturation > auxiliary factor (JHS1/DNA2) (1)

Cell cycle organisation > DNA replication > maturation > ribonuclease H2 complex (3):
LOC102700958 OB04G23360 OB11G12800

Cell cycle organisation > DNA replication > maturation > flap structure-specific endonuclease (FEN1) (2):
LOC102714742 LOC102721539

Cell cycle organisation > DNA replication > maturation > DNA ligase (LIG1) (1):
LOC102700561

Cell cycle organisation > DNA replication > maturation > auxiliary factor (JHS1/DNA2) (1):
- OB04G30200
